FAD biosynthesis in Christensenella hongkongensis

Class: Cofactor biosynthesis. Proteins placed by automatic annotation (unreviewed entries).

Sub-pathway: FAD from FMN
Step 1 of 1: FAD synthase (EC 2.7.7.2); riboflavin kinase (EC 2.7.1.26). Genes: CHK_1241 (A0A0M2NH24)
  FMN + ATP + H(+) = FAD + diphosphate [RHEA:17237]
  riboflavin + ATP = FMN + ADP + H(+) [RHEA:14357]
